MapMan bin: RNA processing > RNA modification > tRNA methylation > tRNA adenosine-methyltransferase (TRM13)
Species: Miscanthus sinensis
Database: MapMan bin assignment (PLAZA 5.0)
Identifier: 16.5.7.12
Parent bin: RNA processing > RNA modification > tRNA methylation

Genes assigned to this bin (2):
- MisinT397100
- Misin01G019000
